MapMan bin: Multi-process regulation > YDA-MAPK signalling module > MAPK kinase (MPK3/6)
Species: Glycine max
Database: MapMan bin assignment (MapMan store resource 533)
Identifier: 27.14.3
Parent bin: Multi-process regulation > YDA-MAPK signalling module

Genes assigned to this bin (4):
glyma.u021800, LOC100801339, LOC100805830, MAPK2
